A KEGG organism pathway
Organism: Epargyreus clarus (Eukaryotes > Animals > Insects > Lepidoptera)
The steps and any description are KEGG's general ones. This genome's genes are matched to them by orthology.
Only part of this genome's gene assignments is listed here.

Reactions:
  Hydrogen selenide => Selenophosphoric acid. ATP + Hydrogen selenide + H2O <=> AMP + Selenophosphoric acid + Orthophosphate (R03595, EC 2.7.9.3). Catalysed by selenide, water dikinase: Sps1 (140752596).
  Se-Methyl-L-selenocysteine => Methaneselenol. Se-Methyl-L-selenocysteine + H2O <=> Pyruvate + Ammonia + Methaneselenol (R09366, EC 4.4.1.13). Catalysed by kynurenine---oxoglutarate transaminase / cysteine-S-conjugate beta-lyase / glutamine---phenylpyruvate transaminase: Kyat (140746965).
  Se-Methyl-L-selenocysteine => Methylselenopyruvate. Se-Methyl-L-selenocysteine + 4-Methylthio-2-oxobutanoic acid <=> Methylselenopyruvate + L-Methionine (R09373, EC 2.6.1.-). Catalysed by kynurenine---oxoglutarate transaminase / cysteine-S-conjugate beta-lyase / glutamine---phenylpyruvate transaminase: Kyat.
  L-Selenocystathionine => Selenohomocysteine. L-Selenocystathionine + H2O <=> Selenohomocysteine + Ammonia + Pyruvate (R04941, EC 4.4.1.13). Catalysed by kynurenine---oxoglutarate transaminase / cysteine-S-conjugate beta-lyase / glutamine---phenylpyruvate transaminase: Kyat.
  Selenite => Hydrogen selenide. Hydrogen selenide + 3 NADP+ + 3 H2O <=> Selenite + 3 NADPH + 5 H+ (R03596, EC 1.8.1.9). Catalysed by thioredoxin reductase (NADPH): Trxr1 (140753476).
  Methylselenic acid => Methaneselenol. 2 NADPH + 2 H+ + Methylselenic acid <=> 2 NADP+ + 2 H2O + Methaneselenol (R09372, EC 1.8.1.9). Catalysed by thioredoxin reductase (NADPH): Trxr1.

This pathway is Selenocompound metabolism - Epargyreus clarus.
KEGG pathway eclr00450
Class: Metabolism > Metabolism of other amino acids
